Chorismate biosynthesis in Flaviramulus basaltis

Class: Metabolic intermediate biosynthesis. Proteins placed by automatic annotation (unreviewed entries).

Sub-pathway: chorismate from D-erythrose 4-phosphate and phosphoenolpyruvate
Step 3 of 7: 3-dehydroquinate dehydratase (EC 4.2.1.10). Genes: aroQ (SAMN05428642_104114, A0A1K2IPI9)
  3-dehydroquinate = 3-dehydroshikimate + H2O [RHEA:21096]
Step 5 of 7: shikimate kinase (EC 2.7.1.71). Genes: aroK (SAMN05428642_1076, A0A1K2IS46)
  shikimate + ATP = 3-phosphoshikimate + ADP + H(+) [RHEA:13121]
Step 6 of 7: 3-phosphoshikimate 1-carboxyvinyltransferase (EC 2.5.1.19). Genes: aroA (SAMN05428642_1011307, A0A1K2IH35)
  3-phosphoshikimate + phosphoenolpyruvate = 5-O-(1-carboxyvinyl)-3-phosphoshikimate + phosphate [RHEA:21256]
Step 7 of 7: chorismate synthase (EC 4.2.3.5). Genes: aroC (SAMN05428642_102330, A0A1K2IHC8)
  5-O-(1-carboxyvinyl)-3-phosphoshikimate = chorismate + phosphate [RHEA:21020]
